# Photosynthesis > photophosphorylation > ATP synthase complex > peripheral CF1 subcomplex

Organism: Oryza sativa ssp. indica
Source: MapMan bin assignment (PLAZA 5.0)

Photosynthesis > photophosphorylation > ATP synthase complex > peripheral CF1 subcomplex > subunit alpha (1):
OsR498G0101074200.01

Photosynthesis > photophosphorylation > ATP synthase complex > peripheral CF1 subcomplex > subunit beta (1):
OsR498G0022240800.01

Photosynthesis > photophosphorylation > ATP synthase complex > peripheral CF1 subcomplex > subunit delta (1):
- OsR498G0204782700.01

Photosynthesis > photophosphorylation > ATP synthase complex > peripheral CF1 subcomplex > subunit epsilon (1):
OsR498G0611530000.01

Identifier: 1.1.9.2
Parent bin: Photosynthesis > photophosphorylation > ATP synthase complex
Child terms with annotated genes: Photosynthesis > photophosphorylation > ATP synthase complex > peripheral CF1 subcomplex > subunit alpha (1); Photosynthesis > photophosphorylation > ATP synthase complex > peripheral CF1 subcomplex > subunit beta (1); Photosynthesis > photophosphorylation > ATP synthase complex > peripheral CF1 subcomplex > subunit delta (1); Photosynthesis > photophosphorylation > ATP synthase complex > peripheral CF1 subcomplex > subunit epsilon (1)
